Organism: Streptomyces typhae. Proteins placed by automatic annotation (unreviewed entries).

Sub-pathway: acetyl-CoA from acetate
Step 1 of 2: acetate kinase (EC 2.7.2.1). Genes: ackA (GPA10_36305, A0A6L6X8P5)
  acetate + ATP = acetyl phosphate + ADP [RHEA:11352]
Step 2 of 2: phosphate acetyltransferase (EC 2.3.1.8). Genes: GPA10_36310 (A0A6L6X8D4)
  acetyl-CoA + phosphate = acetyl phosphate + CoA [RHEA:19521]

Pathway: acetyl-CoA biosynthesis (metabolic intermediate biosynthesis) in Streptomyces typhae.
